(R)-mevalonate biosynthesis in Fasciola hepatica

Class: Metabolic intermediate biosynthesis. Proteins placed by automatic annotation (unreviewed entries).

Sub-pathway: (R)-mevalonate from acetyl-CoA
Step 2 of 3: hydroxymethylglutaryl-CoA synthase (EC 2.3.3.10). Genes: D915_000932 (A0A4E0S314)
  acetoacetyl-CoA + acetyl-CoA + H2O = (3S)-3-hydroxy-3-methylglutaryl-CoA + CoA + H(+) [RHEA:10188]
